# cytosolic iron-sulfur cluster protein assembly pathway

Organism: Sus scrofa
Source: Rat Genome Database Pathway Ontology annotations
Evidence codes: ISO sequence orthology

The cytosolic iron-sulfur cluster protein assembly pathway is dependent upon the core mitochondrial assembly and export pathways. The pathway is structurally distinct from the mitochondrial system.

Genes annotated directly (9):
- CIAO1 (cytosolic iron-sulfur assembly component 1): ISO PMID:25245479
- CIAO2A (cytosolic iron-sulfur assembly component 2A): ISO PMID:25245479
- CIAO2B (cytosolic iron-sulfur assembly component 2B): ISO PMID:25245479
- CIAO3 (cytosolic iron-sulfur assembly component 3): ISO PMID:25245479
- CIAPIN1 (cytokine induced apoptosis inhibitor 1): ISO PMID:25245479
- MMS19 (MMS19 homolog, cytosolic iron-sulfur assembly component): ISO PMID:25245479
- NDOR1 (NADPH dependent diflavin oxidoreductase 1): ISO PMID:25245479
- NUBP1 (NUBP iron-sulfur cluster assembly factor 1, cytosolic): ISO PMID:25245479
- NUBP2 (NUBP iron-sulfur cluster assembly factor 2, cytosolic): ISO PMID:25245479

Identifier: PW:0002636
Parent terms: is a iron-sulfur cluster protein biogenesis pathway
